Organism: Sandarakinorhabdus fusca. Proteins placed by automatic annotation (unreviewed entries).

Sub-pathway: malonyl-CoA from acetyl-CoA
Step 1 of 1: biotin carboxylase (EC 6.3.4.14). Genes: accC (F3168_04985, A0A7C9GWJ1)
  N(6)-biotinyl-L-lysyl-[protein] + hydrogencarbonate + ATP = N(6)-carboxybiotinyl-L-lysyl-[protein] + ADP + phosphate + H(+) [RHEA:13501]
Step 1 of 1: acetyl-CoA carboxytransferase (EC 2.1.3.15). Genes: accA (F3168_07585, A0A7C9KI80), accD (F3168_11490, A0A7C9KIV5)
  N(6)-carboxybiotinyl-L-lysyl-[protein] + acetyl-CoA = N(6)-biotinyl-L-lysyl-[protein] + malonyl-CoA [RHEA:54728]

Pathway: malonyl-CoA biosynthesis (lipid metabolism) in Sandarakinorhabdus fusca.
